Organism: Solanum lycopersicum
Source: MapMan bin assignment (PLAZA 5.0)

Genes assigned to this bin (1):
- LOC101261410 (uncharacterized LOC101261410)

MapMan bin: Protein biosynthesis > ribosome biogenesis > small ribosomal subunit (SSU) > SSU processome > pre-40S ribosomal subunit nuclear assembly > assembly factor (UTP2/NOP14)
Identifier: 17.1.3.2.1.6
Parent bin: Protein biosynthesis > ribosome biogenesis > small ribosomal subunit (SSU) > SSU processome > pre-40S ribosomal subunit nuclear assembly
